A KEGG organism pathway
Organism: Nocardia terpenica (Prokaryotes > Bacteria > Actinomycetota > Nocardia)
Projected from a reference pathway through KEGG orthologs, so not all of it need apply to this organism.

[Reactions]
- O-1-Alk-1-enyl-2-acyl-sn-glycero-3-phosphoethanolamine => 1-Alkenyl-2-acylglycerol. O-1-Alk-1-enyl-2-acyl-sn-glycero-3-phosphoethanolamine + H2O <=> 1-Alkenyl-2-acylglycerol + Ethanolamine phosphate (R07381, EC 3.1.4.3). Catalysed by phospholipase C: CRH09_13415, CRH09_16060, CRH09_18810, CRH09_23055.
- Acylglycerone phosphate => O-Alkylglycerone phosphate. Acylglycerone phosphate + Long-chain alcohol <=> O-Alkylglycerone phosphate + Long-chain acid anion (R04311, EC 2.5.1.26). Catalysed by alkyldihydroxyacetonephosphate synthase: CRH09_10045.

[Compounds on the reference map, across all species]
sn-Glycero-3-phosphocholine; Plasmenylcholine; sn-Glycero-3-phosphoethanolamine; 2-Acetyl-1-alkyl-sn-glycero-3-phosphate; 1-Alkyl-sn-glycerol; 1-Alkyl-2-acylglycerol; Acylglycerone phosphate; 1-Alkenyl-2-acylglycerol; O-Alkylglycerone phosphate; 1-Alkyl-2-acetyl-sn-glycerol; 1-Alkyl-sn-glycero-3-phosphate; 1-Organyl-2-lyso-sn-glycero-3-phosphocholine; 1-O-Alkyl-2-acetyl-3-acyl-sn-glycerol; 1-Alkyl-2-acylglycerophosphoethanolamine; 1-(1-Alkenyl)-sn-glycero-3-phosphocholine; 2-Acetyl-1-alkyl-sn-glycero-3-phosphocholine; 1-(1-Alkenyl)-sn-glycero-3-phosphoethanolamine; O-1-Alk-1-enyl-2-acyl-sn-glycero-3-phosphoethanolamine; 1-Radyl-2-acyl-sn-glycero-3-phosphocholine; 2-Acyl-1-alkyl-sn-glycero-3-phosphate; 1-(1-Alkenyl)-sn-glycerol; 1-(1-Alkenyl)-sn-glycero-3-phosphate; 2-Acyl-1-(1-alkenyl)-sn-glycero-3-phosphate; Seminolipid; Galactosyl-1-alkyl-2-acylglycerol

Name of this pathway: Ether lipid metabolism - Nocardia terpenica
KEGG pathway ntp00565
Class: Metabolism > Lipid metabolism

[Related pathways]
- Glycerophospholipid metabolism
